A KEGG organism pathway
Organism: Pseudomonas viridiflava (Prokaryotes > Bacteria > other Gammaproteobacteria > Pseudomonas)
Genes are placed on KEGG's reference pathway by orthology. The organism may not use every step.
Only part of this genome's gene assignments is listed here.

[Reaction sequence 1]
Step 1: L-Arginine => N2-Succinyl-L-arginine. Succinyl-CoA + L-Arginine <=> CoA + N2-Succinyl-L-arginine (R00832, EC 2.3.1.109). Catalysed by arginine N-succinyltransferase: aruG (CFBP1590__3555), astA (CFBP1590__3556).
Step 2: N2-Succinyl-L-arginine => N2-Succinyl-L-ornithine. N2-Succinyl-L-arginine + 2 H2O <=> N2-Succinyl-L-ornithine + CO2 + 2 Ammonia (R04189, EC 3.5.3.23). Catalysed by succinylarginine dihydrolase: astB (CFBP1590__3553).
Step 3: N2-Succinyl-L-ornithine => N-Succinyl-L-glutamate 5-semialdehyde. N2-Succinyl-L-ornithine + 2-Oxoglutarate <=> N-Succinyl-L-glutamate 5-semialdehyde + L-Glutamate (R04217, EC 2.6.1.81). Catalysed by succinylornithine aminotransferase: argD1 (CFBP1590__3557).
Step 4: N-Succinyl-L-glutamate 5-semialdehyde => N-Succinyl-L-glutamate. N-Succinyl-L-glutamate 5-semialdehyde + NAD+ + H2O <=> N-Succinyl-L-glutamate + NADH + H+ (R05049, EC 1.2.1.71). Catalysed by succinylglutamic semialdehyde dehydrogenase: astD (CFBP1590__3554).
Step 5: N-Succinyl-L-glutamate => L-Glutamate. N-Succinyl-L-glutamate + H2O <=> L-Glutamate + Succinate (R00411, EC 3.5.1.96). Catalysed by succinylglutamate desuccinylase: astE (CFBP1590__3551).

[Reaction sequence 2]
Step 1: L-Glutamate => L-Glutamyl 5-phosphate. ATP + L-Glutamate <=> ADP + L-Glutamyl 5-phosphate (R00239, EC 2.7.2.11). Catalysed by glutamate 5-kinase: proB (CFBP1590__1012).
Step 2: L-Glutamyl 5-phosphate => L-Glutamate 5-semialdehyde. L-Glutamate 5-semialdehyde + Orthophosphate + NADP+ <=> L-Glutamyl 5-phosphate + NADPH + H+ (R03313, EC 1.2.1.41). Catalysed by glutamate-5-semialdehyde dehydrogenase: proA (CFBP1590_0836).
Step 3: L-Glutamate 5-semialdehyde <=> (S)-1-Pyrroline-5-carboxylate. L-Glutamate 5-semialdehyde <=> (S)-1-Pyrroline-5-carboxylate + H2O (R03314). Non-enzymatic.
Step 4: (S)-1-Pyrroline-5-carboxylate <=> L-Proline. L-Proline + NADP+ <=> (S)-1-Pyrroline-5-carboxylate + NADPH + H+ (R01251, EC 1.5.1.2). Catalysed by pyrroline-5-carboxylate reductase: proC (CFBP1590__4876).

[Reaction sequence 3]
Step 1: L-Proline => (S)-1-Pyrroline-5-carboxylate. L-Proline + Quinone <=> (S)-1-Pyrroline-5-carboxylate + Hydroquinone (R01253, EC 1.5.5.2). Catalysed by RHH-type transcriptional regulator, proline utilization regulon repressor / proline dehydrogenase / delta 1-pyrroline-5-carboxylate dehydrogenase: putA (CFBP1590__4852).
Step 2: (S)-1-Pyrroline-5-carboxylate <=> L-Glutamate 5-semialdehyde. L-Glutamate 5-semialdehyde <=> (S)-1-Pyrroline-5-carboxylate + H2O (R03314). Non-enzymatic.
Step 3: L-Glutamate 5-semialdehyde => L-Glutamate. L-Glutamate 5-semialdehyde + NADP+ + H2O <=> L-Glutamate + NADPH + H+ (R13148, EC 1.2.1.88). Catalysed by RHH-type transcriptional regulator, proline utilization regulon repressor / proline dehydrogenase / delta 1-pyrroline-5-carboxylate dehydrogenase: putA.

[Reaction sequence 4 (genes listed for only part of it)]
Step 1: L-Arginine => Agmatine. L-Arginine <=> Agmatine + CO2 (R00566, EC 4.1.1.19). Catalysed by arginine decarboxylase: speA (CFBP1590_0889).
Step 2: Agmatine => Putrescine. Reaction R01157.
Step 3: New starting compound: S-Adenosyl-L-methionine => S-Adenosylmethioninamine. S-Adenosyl-L-methionine + H+ <=> S-Adenosylmethioninamine + CO2 (R00178, EC 4.1.1.50). Catalysed by S-adenosylmethionine decarboxylase: speD (CFBP1590_0708).
Step 4: S-Adenosylmethioninamine + Putrescine => Spermidine. S-Adenosylmethioninamine + Putrescine <=> 5'-Methylthioadenosine + Spermidine (R01920, EC 2.5.1.16). Catalysed by spermidine synthase: speE (CFBP1590__1929).

[Reaction sequence 5 (genes listed for only part of it)]
Step 1: Putrescine => gamma-L-Glutamylputrescine. Reaction R07414.
Step 2: gamma-L-Glutamylputrescine => gamma-Glutamyl-gamma-aminobutyraldehyde. gamma-L-Glutamylputrescine + H2O + Oxygen <=> gamma-Glutamyl-gamma-aminobutyraldehyde + Ammonia + Hydrogen peroxide (R07415, EC 1.4.3.-). Catalysed by gamma-glutamylputrescine oxidase: puuB (CFBP1590_0210), puuB (CFBP1590__2555).
Step 3: gamma-Glutamyl-gamma-aminobutyraldehyde => 4-(L-gamma-Glutamylamino)butanoate. gamma-Glutamyl-gamma-aminobutyraldehyde + NAD+ + H2O <=> 4-(L-gamma-Glutamylamino)butanoate + NADH + H+ (R07417, EC 1.2.1.99). Catalysed by 4-(gamma-glutamylamino)butanal dehydrogenase: puuC (CFBP1590__2408). Alternatively: gamma-Glutamyl-gamma-aminobutyraldehyde + NADP+ + H2O <=> 4-(L-gamma-Glutamylamino)butanoate + NADPH + H+ (R07418, EC 1.2.1.99). Catalysed by 4-(gamma-glutamylamino)butanal dehydrogenase: puuC.
Step 4: 4-(L-gamma-Glutamylamino)butanoate => 4-Aminobutanoate. Reaction R07419.

[Reaction sequence 6 (genes listed for only part of it)]
Step 1: Putrescine => N-Acetylputrescine. Reaction R01156.
Step 2: N-Acetylputrescine => N4-Acetylaminobutanal. N-Acetylputrescine + H2O + Oxygen <=> N4-Acetylaminobutanal + Ammonia + Hydrogen peroxide (R04025, EC 1.4.3.4). Catalysed by monoamine oxidase: CFBP1590_0475, CFBP1590__2749.
Step 3: N4-Acetylaminobutanal => 4-Acetamidobutanoate. N4-Acetylaminobutanal + NAD+ + H2O <=> 4-Acetamidobutanoate + NADH + H+ (R05050, EC 1.2.1.3). Catalysed by aldehyde dehydrogenase (NAD+): CFBP1590__1751, ald (CFBP1590__3534).
Step 4: 4-Acetamidobutanoate => 4-Aminobutanoate. Reaction R01987.

[Further reactions]
* (S)-1-Pyrroline-5-carboxylate <=> L-Proline. L-Proline + NAD+ <=> (S)-1-Pyrroline-5-carboxylate + NADH + H+ (R01248, EC 1.5.1.2). Catalysed by pyrroline-5-carboxylate reductase: proC.
* L-Ornithine => Putrescine. L-Ornithine <=> Putrescine + CO2 (R00670, EC 4.1.1.17). Catalysed by ornithine decarboxylase: CFBP1590__4650.
* 4-Guanidinobutanamide => 4-Guanidinobutanoate. 4-Guanidinobutanamide + H2O <=> 4-Guanidinobutanoate + Ammonia (R03180, EC 3.5.1.4). Catalysed by amidase: CFBP1590_0425, CFBP1590__1720, amdA (CFBP1590__2247), CFBP1590__2253, CFBP1590__3154.
* 4-Guanidinobutanoate <=> 4-Aminobutanoate. 4-Guanidinobutanoate + H2O <=> 4-Aminobutanoate + Urea (R01990, EC 3.5.3.7). Catalysed by guanidinobutyrase: AGMAT (CFBP1590__2756).
* 4-Guanidinobutanal => 4-Guanidinobutanoate. 4-Guanidinobutanal + NAD+ + H2O <=> 4-Guanidinobutanoate + NADH + H+ (R03177, EC 1.2.1.54). Catalysed by 4-guanidinobutyraldehyde dehydrogenase / NAD-dependent aldehyde dehydrogenase: puuC (CFBP1590_0205).
* Agmatine => N-Carbamoylputrescine. Agmatine + H2O <=> N-Carbamoylputrescine + Ammonia (R01416, EC 3.5.3.12). Catalysed by agmatine deiminase: aguA (CFBP1590__5235).
* 4-Aminobutyraldehyde => 4-Aminobutanoate. 4-Aminobutyraldehyde + NADP+ + H2O <=> 4-Aminobutanoate + NADPH + H+ (R01986, EC 1.2.1.3). Catalysed by aldehyde dehydrogenase (NAD+): CFBP1590__1751, ald.
* 4-Aminobutyraldehyde => 4-Aminobutanoate. 4-Aminobutyraldehyde + NAD+ + H2O <=> 4-Aminobutanoate + NADH + H+ (R02549, EC 1.2.1.3, 1.2.1.-). Catalysed by aldehyde dehydrogenase (NAD+): CFBP1590__1751, ald; 4-guanidinobutyraldehyde dehydrogenase / NAD-dependent aldehyde dehydrogenase: puuC.
* Putrescine => 4-Aminobutyraldehyde. Putrescine + 2-Oxoglutarate <=> 4-Aminobutyraldehyde + L-Glutamate (R01155, EC 2.6.1.82). Catalysed by putrescine aminotransferase: CFBP1590_0426.
* Putrescine => 4-Aminobutyraldehyde. Putrescine + Pyruvate <=> 4-Aminobutyraldehyde + L-Alanine (R08714, EC 2.6.1.113). Catalysed by putrescine---pyruvate transaminase: GABA-TP1 (CFBP1590_0355).
* Creatinine => N-Methylhydantoin. Creatinine + H2O <=> N-Methylhydantoin + Ammonia (R02922, EC 3.5.4.21). Catalysed by cytosine/creatinine deaminase: FCA1 (CFBP1590__1511).
* L-Glutamate 5-semialdehyde => L-Glutamate. L-Glutamate 5-semialdehyde + NAD+ + H2O <=> L-Glutamate + NADH + H+ (R00245, EC 1.2.1.88). Catalysed by RHH-type transcriptional regulator, proline utilization regulon repressor / proline dehydrogenase / delta 1-pyrroline-5-carboxylate dehydrogenase: putA.
* (S)-1-Pyrroline-5-carboxylate => L-Glutamate. (S)-1-Pyrroline-5-carboxylate + NAD+ + 2 H2O <=> L-Glutamate + NADH + H+ (R00707, EC 1.2.1.88). Catalysed by RHH-type transcriptional regulator, proline utilization regulon repressor / proline dehydrogenase / delta 1-pyrroline-5-carboxylate dehydrogenase: putA.
* L-1-Pyrroline-3-hydroxy-5-carboxylate => Hydroxyproline. Hydroxyproline + NAD+ <=> L-1-Pyrroline-3-hydroxy-5-carboxylate + NADH + H+ (R03291, EC 1.5.1.2). Catalysed by pyrroline-5-carboxylate reductase: proC.
* L-1-Pyrroline-3-hydroxy-5-carboxylate => Hydroxyproline. Hydroxyproline + NADP+ <=> L-1-Pyrroline-3-hydroxy-5-carboxylate + NADPH + H+ (R03293, EC 1.5.1.2). Catalysed by pyrroline-5-carboxylate reductase: proC.
* L-4-Hydroxyglutamate semialdehyde => L-erythro-4-Hydroxyglutamate. L-erythro-4-Hydroxyglutamate + NADH + H+ <=> L-4-Hydroxyglutamate semialdehyde + NAD+ + H2O (R05051, EC 1.2.1.88). Catalysed by RHH-type transcriptional regulator, proline utilization regulon repressor / proline dehydrogenase / delta 1-pyrroline-5-carboxylate dehydrogenase: putA.
* L-erythro-4-Hydroxyglutamate => (4R)-4-Hydroxy-2-oxoglutarate. L-erythro-4-Hydroxyglutamate + 2-Oxoglutarate <=> (4R)-4-Hydroxy-2-oxoglutarate + L-Glutamate (R05052, EC 2.6.1.1). Catalysed by aspartate aminotransferase: phhC (CFBP1590__3569).
* L-1-Pyrroline-3-hydroxy-5-carboxylate => L-erythro-4-Hydroxyglutamate. L-1-Pyrroline-3-hydroxy-5-carboxylate + NAD+ + 2 H2O <=> L-erythro-4-Hydroxyglutamate + NADH + H+ (R04444, EC 1.2.1.88). Catalysed by RHH-type transcriptional regulator, proline utilization regulon repressor / proline dehydrogenase / delta 1-pyrroline-5-carboxylate dehydrogenase: putA.
* L-1-Pyrroline-3-hydroxy-5-carboxylate => L-erythro-4-Hydroxyglutamate. L-1-Pyrroline-3-hydroxy-5-carboxylate + NADP+ + 2 H2O <=> L-erythro-4-Hydroxyglutamate + NADPH + H+ (R04445, EC 1.2.1.88). Catalysed by RHH-type transcriptional regulator, proline utilization regulon repressor / proline dehydrogenase / delta 1-pyrroline-5-carboxylate dehydrogenase: putA.
* Peptide => L-Proline. Peptide + H2O <=> L-Proline + Peptide (R00135, EC 3.4.11.5). Catalysed by proline iminopeptidase: pip (CFBP1590__4954).

This pathway is Arginine and proline metabolism - Pseudomonas viridiflava.
KEGG pathway pvd00330
Class: Metabolism > Amino acid metabolism

[Modules complete in this genome]
* Proline biosynthesis, glutamate => proline (M00015)
* Arginine succinyltransferase pathway, arginine => glutamate (M00879)
* Proline degradation, proline => glutamate (M00970)
